Coenzyme A biosynthesis in Psychroflexus halocasei

Class: Cofactor biosynthesis. Proteins placed by automatic annotation (unreviewed entries).

Sub-pathway: CoA from (R)-pantothenate
Step 1 of 5: pantothenate kinase (EC 2.7.1.33). Genes: coaX (SAMN05421540_101407, A0A1H3W440)
  (R)-pantothenate + ATP = (R)-4'-phosphopantothenate + ADP + H(+) [RHEA:16373]
Step 3 of 5: phosphopantothenoylcysteine decarboxylase (EC 4.1.1.36); phosphopantothenate--cysteine ligase (CTP) (EC 6.3.2.5). Genes: coaBC (SAMN05421540_102323, A0A1H3XES3)
  N-[(R)-4-phosphopantothenoyl]-L-cysteine + H(+) = (R)-4'-phosphopantetheine + CO2 [RHEA:16793]
  (R)-4'-phosphopantothenate + L-cysteine + CTP = N-[(R)-4-phosphopantothenoyl]-L-cysteine + CMP + diphosphate + H(+) [RHEA:19397]
Step 4 of 5: pantetheine-phosphate adenylyltransferase (EC 2.7.7.3). Genes: coaD (SAMN05421540_10281, A0A1H3WNS2)
  (R)-4'-phosphopantetheine + ATP + H(+) = 3'-dephospho-CoA + diphosphate [RHEA:19801]
Step 5 of 5: dephospho-CoA kinase (EC 2.7.1.24). Genes: coaE (SAMN05421540_102316, A0A1H3XBX8)
  3'-dephospho-CoA + ATP = ADP + CoA + H(+) [RHEA:18245]
